Phenylalanine metabolism in Francisella salina
Subsystem of KBase model GCF_000219045.1, a genome-scale metabolic model of Francisella salina. It holds 4 reactions and 4 genes.
The model file names no subsystems; reactions are grouped by the subsystem or pathway that their identifiers have in BiGG, VMH, KEGG or MetaCyc, so a group may be only a fragment of its pathway.

1. 2-phenylacetamide amidohydrolase, EC 3.5.1.4
   H2O + H+ + 2-Phenylacetamide <=> NH3 + PACT  (cytosol)
   Genes: F7308_RS04660

2. (S)-3-hydroxyacyl-CoA:NAD+ oxidoreductase, EC 1.1.1.157, 1.1.1.35
   NAD + 4 H+ + (3S)-3-Hydroxyadipyl-CoA <=> NADH + 3-Oxoadipyl-CoA  (cytosol)
   Genes: F7308_RS04160

3. 2-oxopent-4-enoate hydratase, EC 4.2.1.80
   H2O + Oxopent-4-enoate => 4-Hydroxy-2-oxovalerate  (cytosol)
   Genes: F7308_RS07045

4. L-Phenylalanine:2-oxoglutarate aminotransferase, EC 2.6.1.1, 2.6.1.5, 2.6.1.57
   2-Oxoglutarate + L-Phenylalanine <=> L-Glutamate + Phenylpyruvate  (cytosol)
   Genes: F7308_RS05895

Genes: F7308_RS04660, F7308_RS04160, F7308_RS07045, F7308_RS05895